# Protein modification > glycosylation > N-linked glycosylation > dolichol-phosphate-linked oligosaccharide precursor assembly > beta-1,4-mannosyl-transferase (ALG1)

Organism: Helianthus annuus
Source: MapMan bin assignment (PLAZA 5.0)

Genes assigned to this bin (1):
- HanXRQChr11g0329941

Identifier: 18.1.1.4.3
Parent bin: Protein modification > glycosylation > N-linked glycosylation > dolichol-phosphate-linked oligosaccharide precursor assembly
